A KEGG organism pathway
Organism: Sinomonas puerhi (Prokaryotes > Bacteria > Actinomycetota > Sinomonas)
The steps and any description are KEGG's general ones. This genome's genes are matched to them by orthology.

Genes
  AB5L97_02565: exo-alpha-sialidase [K01186; EC 3.2.1.18]
  AB5L97_10720: glycoside hydrolase family 2 TIM barrel-domain containing protein [K01190; EC 3.2.1.23]
  AB5L97_04505: alpha-mannosidase [K01191; EC 3.2.1.24]

The pathway described above: Other glycan degradation - Sinomonas puerhi
KEGG pathway spue00511
Class: Metabolism > Glycan biosynthesis and metabolism
